CDP-diacylglycerol biosynthesis in Pelodictyon phaeoclathratiforme BU-1

Class: Phospholipid metabolism. Proteins placed by automatic annotation (unreviewed entries).

Sub-pathway: CDP-diacylglycerol from sn-glycerol 3-phosphate
Step 3 of 3: phosphatidate cytidylyltransferase (EC 2.7.7.41). Genes: Ppha_0391 (B4SCE0)
  a 1,2-diacyl-sn-glycero-3-phosphate + CTP + H(+) = a CDP-1,2-diacyl-sn-glycerol + diphosphate [RHEA:16229]
